L-proline biosynthesis in Halomonas campaniensis

Class: Amino-acid biosynthesis. Proteins placed by automatic annotation (unreviewed entries).

Sub-pathway: L-glutamate 5-semialdehyde from L-glutamate
Step 1 of 2: glutamate 5-kinase (EC 2.7.2.11). Genes: proB (JI62_21495, A0A246RUV0), proB (BDK63_002724, A0A7W5PBI2)
  L-glutamate + ATP = L-glutamyl 5-phosphate + ADP [RHEA:14877]
Step 2 of 2: glutamate-5-semialdehyde dehydrogenase (EC 1.2.1.41). Genes: proA (JI62_09320, A0A246S0H9), proA (BDK63_003104, A0A7W5PBY7)
  L-glutamate 5-semialdehyde + phosphate + NADP(+) = L-glutamyl 5-phosphate + NADPH + H(+) [RHEA:19541]

Sub-pathway: L-proline from L-glutamate 5-semialdehyde
Step 1 of 1: pyrroline-5-carboxylate reductase (EC 1.5.1.2). Genes: proC (JI62_21950, A0A246RV29)
  L-proline + NAD(+) = (S)-1-pyrroline-5-carboxylate + NADH + 2 H(+) [RHEA:14105]
  L-proline + NADP(+) = (S)-1-pyrroline-5-carboxylate + NADPH + 2 H(+) [RHEA:14109]
Step 1 of 1: pyrroline-5-carboxylate reductase (EC 1.5.1.2). Genes: proC (BDK63_001744, A0A7W5K3U0)
  L-proline + NADP(+) = (S)-1-pyrroline-5-carboxylate + NADPH + 2 H(+) [RHEA:14109]
  L-proline + NAD(+) = (S)-1-pyrroline-5-carboxylate + NADH + 2 H(+) [RHEA:14105]
